Organism: Aphanizomenon flos-aquae DEX188, genome GCA_017346855.1 (Cyanobacteriota); 17 of 20 orthologous groups of one pathway present.

- PurF, Glutamine phosphoribosylpyrophosphate amidotransferase (COG0034; EC 2.4.2.14): HEQ12_18010 (QSV68613.1, 499 aa)
  5-phospho-beta-D-ribosylamine + L-glutamate + diphosphate = 5-phospho-alpha-D-ribose 1-diphosphate + L-glutamine + H2O
- PurD, Phosphoribosylamine-glycine ligase (COG0151; EC 6.3.4.13): HEQ12_14205 (QSV67952.1, 425 aa)
  5-phospho-beta-D-ribosylamine + glycine + ATP = N(1)-(5-phospho-beta-D-ribosyl)glycinamide + ADP + phosphate + H(+)
- PurN, Folate-dependent phosphoribosylglycinamide formyltransferase (COG0299; EC 2.1.2.2): HEQ12_12355 (QSV67630.1, 216 aa)
  N(1)-(5-phospho-beta-D-ribosyl)glycinamide + (6R)-10-formyltetrahydrofolate = N(2)-formyl-N(1)-(5-phospho-beta-D-ribosyl)glycinamide + (6S)-5,6,7,8-tetrahydrofolate + H(+)
- PurU, Formyltetrahydrofolate hydrolase (COG0788; EC 3.5.1.10): HEQ12_01505 (QSV65764.1, 284 aa)
  (6R)-10-formyltetrahydrofolate + H2O = (6S)-5,6,7,8-tetrahydrofolate + formate + H(+)
- PurL1, Phosphoribosylformylglycinamidine (FGAM) synthase, synthetase domain (COG0046; EC 6.3.5.3): HEQ12_18015 (QSV68614.1, 787 aa)
  N(2)-formyl-N(1)-(5-phospho-beta-D-ribosyl)glycinamide + L-glutamine + ATP + H2O = 2-formamido-N(1)-(5-O-phospho-beta-D-ribosyl)acetamidine + L-glutamate + ADP + phosphate + H(+)
- PurL2, Phosphoribosylformylglycinamidine (FGAM) synthase, glutamine amidotransferase domain (COG0047; EC 6.3.5.3): HEQ12_10275 (QSV67281.1, 223 aa)
  N(2)-formyl-N(1)-(5-phospho-beta-D-ribosyl)glycinamide + L-glutamine + ATP + H2O = 2-formamido-N(1)-(5-O-phospho-beta-D-ribosyl)acetamidine + L-glutamate + ADP + phosphate + H(+)
- PurS, Phosphoribosylformylglycinamidine (FGAM) synthase, PurS subunit (COG1828; EC 6.3.5.3): HEQ12_10285 (QSV69187.1, 92 aa)
  N(2)-formyl-N(1)-(5-phospho-beta-D-ribosyl)glycinamide + L-glutamine + ATP + H2O = 2-formamido-N(1)-(5-O-phospho-beta-D-ribosyl)acetamidine + L-glutamate + ADP + phosphate + H(+)
- PurM, Phosphoribosylaminoimidazole (AIR) synthetase (COG0150; EC 6.3.3.1): HEQ12_00305 (QSV65568.1, 345 aa)
  2-formamido-N(1)-(5-O-phospho-beta-D-ribosyl)acetamidine + ATP = 5-amino-1-(5-phospho-beta-D-ribosyl)imidazole + ADP + phosphate + H(+)
- PurK, Phosphoribosylaminoimidazole carboxylase (NCAIR synthetase) (COG0026; EC 6.3.4.18): HEQ12_18395 (QSV68674.1, 386 aa)
  5-amino-1-(5-phospho-beta-D-ribosyl)imidazole + hydrogencarbonate + ATP = 5-carboxyamino-1-(5-phospho-D-ribosyl)imidazole + ADP + phosphate + 2 H(+)
- PurE, Phosphoribosylcarboxyaminoimidazole (NCAIR) mutase (COG0041; EC 5.4.99.18): HEQ12_10625 (QSV67342.1, 170 aa)
  5-carboxyamino-1-(5-phospho-D-ribosyl)imidazole + H(+) = 5-amino-1-(5-phospho-D-ribosyl)imidazole-4-carboxylate
- PurC, Phosphoribosylaminoimidazole-succinocarboxamide (SAICAR) synthase (COG0152; EC 6.3.2.6): HEQ12_14020 (QSV67918.1, 247 aa)
  5-amino-1-(5-phospho-D-ribosyl)imidazole-4-carboxylate + L-aspartate + ATP = (2S)-2-[5-amino-1-(5-phospho-beta-D-ribosyl)imidazole-4-carboxamido]succinate + ADP + phosphate + 2 H(+)
- PurB, Adenylosuccinate lyase (COG0015; EC 4.3.2.2): HEQ12_04085 (QSV69095.1, 431 aa)
  (1) N(6)-(1,2-dicarboxyethyl)-AMP = fumarate + AMP. (2) (2S)-2-[5-amino-1-(5-phospho-beta-D-ribosyl)imidazole-4-carboxamido]succinate = 5-amino-1-(5-phospho-beta-D-ribosyl)imidazole-4-carboxamide + fumarate
- PurH, Phosphoribosylaminoimidazolecarboxamide formyltransferase (AICAR transformylase) (COG0138; EC 2.1.2.3): HEQ12_05190 (QSV66400.1, 507 aa)
  (6R)-10-formyltetrahydrofolate + 5-amino-1-(5-phospho-beta-D-ribosyl)imidazole-4-carboxamide = 5-formamido-1-(5-phospho-D-ribosyl)imidazole-4-carboxamide + (6S)-5,6,7,8-tetrahydrofolate
- PurA, Adenylosuccinate synthase (COG0104; EC 6.3.4.4): HEQ12_14510 (QSV68008.1, 442 aa)
  IMP + L-aspartate + GTP = N(6)-(1,2-dicarboxyethyl)-AMP + GDP + phosphate + 2 H(+)
- GuaB, IMP dehydrogenase/GMP reductase (COG0516; EC 1.1.1.205): HEQ12_01985 (QSV65851.1, 387 aa)
  IMP + NAD(+) + H2O = XMP + NADH + H(+)
- GuaA1, GMP synthase, glutamine amidotransferase domain (COG0518; EC 6.3.5.2): HEQ12_05950 (QSV66541.1, 540 aa)
  XMP + L-glutamine + ATP + H2O = GMP + L-glutamate + AMP + diphosphate + 2 H(+)
- GuaA2, GMP synthase, PP-ATPase domain/subunit (COG0519; EC 6.3.5.2): HEQ12_05950 (QSV66541.1, 540 aa)
  XMP + L-glutamine + ATP + H2O = GMP + L-glutamate + AMP + diphosphate + 2 H(+)
Not found in this genome: PurT (COG0027), PurP (COG1759), PurO (COG3363)

Pathway or system: Purine biosynthesis.
